One subsystem of EMBL GEMs Francisella philomiragia subsp philomiragia ATCC 25017, a genome-scale metabolic model of Francisella philomiragia subsp philomiragia ATCC 25017: 20 reactions and 18 genes.
The model file names no subsystems; reactions are grouped by the subsystem or pathway that their identifiers have in BiGG, VMH, KEGG or MetaCyc, so a group may be only a fragment of its pathway.

reaction | equation | compartment | EC | gene rule | PMID
Acetylornithine deacetylase | N2-Acetyl-L-ornithine + H2O → Acetate + Ornithine | cytosol | 3.5.1.16 | - | -
Ornithine carbamoyltransferase | Carbamoyl phosphate + Ornithine ⇌ L-Citrulline + H+ + Phosphate | cytosol | 2.1.3.3 | WP_012280026.1 | -
Argininosuccinate synthase | L-Aspartate + ATP + L-Citrulline → AMP + N(omega)-(L-Arginino)succinate + H+ + Diphosphate | cytosol | 6.3.4.5 | WP_012280020.1 | -
Argininosuccinate lyase | N(omega)-(L-Arginino)succinate ⇌ L-Arginine + Fumarate | cytosol | 4.3.2.1 | WP_012280021.1 | -
Ornithine cyclodeaminase | Ornithine → Ammonium + L-Proline | cytosol | 4.3.1.12 | WP_012280604.1 | -
Proline dehydrogenase | Flavin adenine dinucleotide oxidized + L-Proline → 1-Pyrroline-5-carboxylate + Flavin adenine dinucleotide reduced + H+ | cytosol | 1.5.99.8 | WP_012281171.1 | -
1-pyrroline-5-carboxylate dehydrogenase | 1-Pyrroline-5-carboxylate + 2 H2O + Nicotinamide adenine dinucleotide → L-Glutamate + H+ + Nicotinamide adenine dinucleotide - reduced | cytosol | 1.5.1.12 | WP_012281171.1 | -
N-acetylglutamate synthase | Acetyl-CoA + L-Glutamate → N-Acetyl-L-glutamate + Coenzyme A + H+ | cytosol | 2.3.1.1 | WP_012280024.1 | -
Acetylglutamate kinase | N-Acetyl-L-glutamate + ATP → N-Acetyl-L-glutamyl 5-phosphate + ADP | cytosol | 2.7.2.8 | WP_012280025.1 | -
N-acetyl-g-glutamyl-phosphate reductase | N-Acetyl-L-glutamate 5-semialdehyde + Nicotinamide adenine dinucleotide phosphate + Phosphate ⇌ N-Acetyl-L-glutamyl 5-phosphate + H+ + Nicotinamide adenine dinucleotide phosphate - reduced | cytosol | 1.2.1.38 | WP_012280023.1 | -
Acetylornithine transaminase | N2-Acetyl-L-ornithine + 2-Oxoglutarate ⇌ N-Acetyl-L-glutamate 5-semialdehyde + L-Glutamate | cytosol | 2.6.1.11 | WP_012280022.1 | -
Glutamate 5-kinase | ATP + L-Glutamate → ADP + L-Glutamate 5-phosphate | cytosol | 2.7.2.11 | WP_012280051.1 | -
Glutamate-5-semialdehyde dehydrogenase | L-Glutamate 5-phosphate + H+ + Nicotinamide adenine dinucleotide phosphate - reduced → L-Glutamate 5-semialdehyde + Nicotinamide adenine dinucleotide phosphate + Phosphate | cytosol | 1.2.1.41 | WP_012280050.1 | -
L-glutamate 5-semialdehyde dehydratase (spontaneous) | L-Glutamate 5-semialdehyde → 1-Pyrroline-5-carboxylate + H+ + H2O | cytosol | - | none (spontaneous) | -
Pyrroline-5-carboxylate reductase | 1-Pyrroline-5-carboxylate + 2 H+ + Nicotinamide adenine dinucleotide phosphate - reduced → Nicotinamide adenine dinucleotide phosphate + L-Proline | cytosol | 1.5.1.2 | WP_012280583.1 | -
Ornithine transaminase | 2-Oxoglutarate + Ornithine → L-Glutamate + L-Glutamate 5-semialdehyde | cytosol | 2.6.1.13 | WP_012280022.1 | -
Aminopeptidase (pro-gly) | H2O + L-Prolinylglycine → Glycine + L-Proline | cytosol | - | WP_004288052.1 or WP_012280259.1 or WP_012280972.1 | -
Carbamoyl-phosphate synthase (glutamine-hydrolysing) | 2 ATP + L-Glutamine + H2O + Bicarbonate → 2 ADP + Carbamoyl phosphate + L-Glutamate + 2 H+ + Phosphate | cytosol | 6.3.5.5 | WP_012280231.1 or WP_012280232.1 or (WP_012280231.1 and WP_012280232.1) | -
Succinate-semialdehyde dehydrogenase (NAD) | H2O + Nicotinamide adenine dinucleotide + Succinic semialdehyde → 2 H+ + Nicotinamide adenine dinucleotide - reduced + Succinate | cytosol | 1.2.1.24 | WP_012280135.1 | -
Succinate-semialdehyde dehydrogenase (NADP) | H2O + Nicotinamide adenine dinucleotide phosphate + Succinic semialdehyde → 2 H+ + Nicotinamide adenine dinucleotide phosphate - reduced + Succinate | cytosol | 1.2.1.79 | WP_012280135.1 | -

Subsystem: Arginine and proline metabolism